# Vesicle trafficking > post-Golgi trafficking > vesicle tethering > GARP/EARP complexes > component VPS52/POK

Organism: Brassica rapa
Source: MapMan bin assignment (PLAZA 5.0)

Genes assigned to this bin (1):
- BraA07t31323Z

Identifier: 22.3.4.8.2
Parent bin: Vesicle trafficking > post-Golgi trafficking > vesicle tethering > GARP/EARP complexes
